Tyrosine metabolism - Clostridium tagluense
KEGG pathway ctag00350
Organism: Clostridium tagluense (Prokaryotes > Bacteria > Clostridia > Clostridium)
Derived from the reference map by orthology, which does not show that the pathway is active here.
Class: Metabolism > Amino acid metabolism

## Reactions
L-Tyrosine <=> 3-(4-Hydroxyphenyl)pyruvate. L-Tyrosine + 2-Oxoglutarate <=> 3-(4-Hydroxyphenyl)pyruvate + L-Glutamate (R00734, EC 2.6.1.1). Catalysed by aspartate aminotransferase: LL095_14105; aspartate aminotransferase: LL095_16680.
3,4-Dihydroxyphenylethyleneglycol <=> 3,4-Dihydroxymandelaldehyde. 3,4-Dihydroxyphenylethyleneglycol + NAD+ <=> 3,4-Dihydroxymandelaldehyde + NADH + H+ (R04880, EC 1.1.1.1). Catalysed by alcohol dehydrogenase: LL095_24235; acetaldehyde dehydrogenase / alcohol dehydrogenase: adhE (LL095_10525).
